# Oxidative phosphorylation - Ruania halotolerans
KEGG pathway rhal00190
Organism: Ruania halotolerans (Prokaryotes > Bacteria > Actinomycetota > Ruania)
Genes are placed on KEGG's reference pathway by orthology. The organism may not use every step.
Class: Metabolism > Energy metabolism

## Reactions
Succinate + Quinone => Fumarate + Hydroquinone. Quinone + Succinate <=> Hydroquinone + Fumarate (R02164, EC 1.3.5.1). Catalysed by succinate dehydrogenase flavoprotein subunit: LQF10_05825, LQF10_15790; succinate dehydrogenase iron-sulfur subunit: LQF10_05830; succinate dehydrogenase cytochrome b subunit: LQF10_05820.
Ubiquinone + NADH + H+ => Ubiquinol + NAD+. Ubiquinone + NADH + H+ + 4 H+ <=> Ubiquinol + NAD+ + 4 H+ (R11945, EC 7.1.1.2). Catalysed by NADH-quinone oxidoreductase subunit A: LQF10_15430; NADH-quinone oxidoreductase subunit B: LQF10_15425; NADH-quinone oxidoreductase subunit C: LQF10_15420; NADH-quinone oxidoreductase subunit D: LQF10_15415; NADH-quinone oxidoreductase subunit E: nuoE (LQF10_15410); NADH-quinone oxidoreductase subunit F: nuoF (LQF10_15405); NADH-quinone oxidoreductase subunit G: LQF10_15400; NADH-quinone oxidoreductase subunit H: nuoH (LQF10_15395); NADH-quinone oxidoreductase subunit I: nuoI (LQF10_15390); NADH-quinone oxidoreductase subunit J: LQF10_15385; NADH-quinone oxidoreductase subunit K: nuoK (LQF10_15380); NADH-quinone oxidoreductase subunit L: nuoL (LQF10_15375); NADH-quinone oxidoreductase subunit M: LQF10_15370; NADH-quinone oxidoreductase subunit N: nuoN (LQF10_15365).

## Other genes on the map
LQF10_04820: NAD(P)/FAD-dependent oxidoreductase [K03885; EC 1.6.5.9]
LQF10_10075: Rieske (2Fe-2S) protein [K03890; EC 7.1.1.8]
LQF10_10080: ubiquinol-cytochrome c reductase cytochrome b subunit [K03891; EC 7.1.1.8]
LQF10_10070: c-type cytochrome [K03889; EC 7.1.1.8]
LQF10_08640: heme o synthase [K02257; EC 2.5.1.141]
LQF10_10090: cytochrome c oxidase subunit 4 [K27109; EC 7.1.1.9]
LQF10_10065: heme-copper oxidase subunit III [K02276; EC 7.1.1.9]
ctaD (LQF10_10095): cytochrome c oxidase subunit I [K02274; EC 7.1.1.9]
coxB (LQF10_10100): cytochrome c oxidase subunit II [K02275; EC 7.1.1.9]
LQF10_11225: COX15/CtaA family protein [K02259; EC 1.17.99.9]
LQF10_07150: cytochrome ubiquinol oxidase subunit I [K00425; EC 7.1.1.7]
cydB (LQF10_07145): cytochrome d ubiquinol oxidase subunit II [K00426; EC 7.1.1.7]
atpA (LQF10_06010): F0F1 ATP synthase subunit alpha [K02111; EC 7.1.2.2, 7.2.2.1]
atpD (LQF10_06020): F0F1 ATP synthase subunit beta [K02112; EC 7.1.2.2, 7.2.2.1]
LQF10_06015: F0F1 ATP synthase subunit gamma [K02115]
LQF10_06005: F0F1 ATP synthase subunit delta [K02113]
LQF10_06025: F0F1 ATP synthase subunit epsilon [K02114]
atpB (LQF10_05990): F0F1 ATP synthase subunit A [K02108]
LQF10_06000: F0F1 ATP synthase subunit B [K02109]
atpE (LQF10_05995): ATP synthase F0 subunit C [K02110]
LQF10_03365: inorganic diphosphatase [K01507; EC 3.6.1.1]
LQF10_16105: RNA degradosome polyphosphate kinase [K00937; EC 2.7.4.1]

## Modules complete in this genome
NADH:quinone oxidoreductase, prokaryotes (M00144)
Cytochrome bc1 complex respiratory unit (M00151)
Cytochrome c oxidase, prokaryotes (M00155)
F-type ATPase, prokaryotes and chloroplasts (M00157)
